MapMan bin: Chromatin organisation > post-translational histone modification > histone lysine methylation > histone methylation reader activities
Species: Setaria viridis
Database: MapMan bin assignment (PLAZA 5.0)
Identifier: 12.3.3.9
Parent bin: Chromatin organisation > post-translational histone modification > histone lysine methylation
Child terms with annotated genes: Chromatin organisation > post-translational histone modification > histone lysine methylation > histone methylation reader activities > histone H3K9 methylation reader (AGDP1) (1); Chromatin organisation > post-translational histone modification > histone lysine methylation > histone methylation reader activities > histone H3K36 methylation reader (EML) (5)

Chromatin organisation > post-translational histone modification > histone lysine methylation > histone methylation reader activities > histone H3K9 methylation reader (AGDP1) (1):
Sevir.3G052100

Chromatin organisation > post-translational histone modification > histone lysine methylation > histone methylation reader activities > histone H3K36 methylation reader (EML) (5):
- LOC117842252 (uncharacterized LOC117842252)
- LOC117843077 (protein EMSY-LIKE 3)
- LOC117843545 (protein EMSY-LIKE 3)
- LOC117860622 (protein EMSY-LIKE 3)
- LOC117860668 (protein EMSY-LIKE 3)
